Pathway: Penicillin and cephalosporin biosynthesis - Rhizobium binae
KEGG pathway rbq00311
Organism: Rhizobium binae (Prokaryotes > Bacteria > Alphaproteobacteria > Rhizobium)
Genes are placed on KEGG's reference pathway by orthology. The organism may not use every step.
Class: Metabolism > Biosynthesis of other secondary metabolites

Penicillins (Penams) and cephalosporins (cephems) are beta-lactam antibiotics containing 6-aminopenicillanate (6-APA) and 7-aminocephalosporanate (7-ACA) nuclei, respectively. 6-APA and 7-ACA are key intermediates for a variety of semisynthetic penicillin and cephalosporin derivatives. Penicillins are produced only by fungi, while cephalosporins (including cephamycins) are produced by fungi and bacteria. Both antibiotics are synthesized from L-2-aminoadipate, L-cysteine and L-valine through a common pathway. It starts with the condensation of these three amino acids by the non-ribosomal peptide synthetase to form the tripeptide delta-(L-2-aminoadipyl)-L-cysteinyl-D-valine (ACV). The linear ACV tripeptide is then converted to bicyclic isopenicillin N by isopenicillin N synthase, in which the beta-lactam ring is formed. Isopenicillin N is the branch point of penicillin and cephalosporin pathways.

Reactions
  Cephalosporin C => Deacetylcephalosporin C. Cephalosporin C + H2O <=> Deacetylcephalosporin C + Acetate (R03062, EC 3.1.1.41). Catalysed by cephalosporin-C deacetylase: J2J99_13235.

Other genes on the map
  bla (J2J99_06430): class
  J2J99_25670: class
